Protein biosynthesis > organelle machinery > mitochondrial ribosome
Oryza alta, MapMan bin assignment (PLAZA 5.0)

Identifier: 17.7.1
Parent bin: Protein biosynthesis > organelle machinery
Child terms with annotated genes: Protein biosynthesis > organelle machinery > mitochondrial ribosome > large ribosomal subunit proteome (67); Protein biosynthesis > organelle machinery > mitochondrial ribosome > small ribosomal subunit proteome (31); Protein biosynthesis > organelle machinery > mitochondrial ribosome > mitochondrial ribosome-associated proteins (6)

Protein biosynthesis > organelle machinery > mitochondrial ribosome > large ribosomal subunit proteome (67):
GWHGAZTO001865, GWHGAZTO003857, GWHGAZTO004902, GWHGAZTO005877, GWHGAZTO006422, GWHGAZTO008919, GWHGAZTO010354, GWHGAZTO012533, GWHGAZTO013603, GWHGAZTO015092, GWHGAZTO015905, GWHGAZTO017021, GWHGAZTO017094, GWHGAZTO023440, GWHGAZTO026447, GWHGAZTO026556, GWHGAZTO027287, GWHGAZTO028419, GWHGAZTO028967, GWHGAZTO032503, GWHGAZTO035837, GWHGAZTO035840, GWHGAZTO036128, GWHGAZTO036728, GWHGAZTO038884,
GWHGAZTO039204, GWHGAZTO040277, GWHGAZTO040317, GWHGAZTO043322, GWHGAZTO044414, GWHGAZTO045128, GWHGAZTO045129, GWHGAZTO046819, GWHGAZTO047827, GWHGAZTO047836, GWHGAZTO049039, GWHGAZTO054216, GWHGAZTO054263, GWHGAZTO056198, GWHGAZTO057236, GWHGAZTO061268, GWHGAZTO062565, GWHGAZTO064589, GWHGAZTO065542, GWHGAZTO066677, GWHGAZTO066928, GWHGAZTO067723, GWHGAZTO068814, GWHGAZTO076059, GWHGAZTO076356,
GWHGAZTO076443, GWHGAZTO077167, GWHGAZTO078580, GWHGAZTO081553, GWHGAZTO084771, GWHGAZTO084773, GWHGAZTO085020, GWHGAZTO085062, GWHGAZTO085634, GWHGAZTO087576, GWHGAZTO087921, GWHGAZTO090930, GWHGAZTO091909, GWHGAZTO092644, GWHGAZTO093307, GWHGAZTO094480, GWHGAZTO095685

Protein biosynthesis > organelle machinery > mitochondrial ribosome > small ribosomal subunit proteome (31):
GWHGAZTO093400 GWHGAZTO040582 GWHGAZTO009251 GWHGAZTO074468 GWHGAZTO072911 GWHGAZTO026215 GWHGAZTO098548 GWHGAZTO046491 GWHGAZTO099251 GWHGAZTO045415 GWHGAZTO068653 GWHGAZTO067922 GWHGAZTO094748 GWHGAZTO092898 GWHGAZTO015276 GWHGAZTO016138 GWHGAZTO000866 GWHGAZTO095962 GWHGAZTO099252 GWHGAZTO076158 GWHGAZTO016914 GWHGAZTO052119 GWHGAZTO048191 GWHGAZTO067145 GWHGAZTO061567
GWHGAZTO049341 GWHGAZTO037162 GWHGAZTO021307 GWHGAZTO093390 GWHGAZTO024340 GWHGAZTO046508

Protein biosynthesis > organelle machinery > mitochondrial ribosome > mitochondrial ribosome-associated proteins (6):
- GWHGAZTO005454
- GWHGAZTO011743
- GWHGAZTO044926
- GWHGAZTO063858
- GWHGAZTO057787
- GWHGAZTO092451
